Gut microbiome atlas model msp_0817: Phenylalanine metabolism
Organism: unclassified Faecalibacterium (metagenomic species pangenome msp_0817)
5 reactions.
The model file names no subsystems; reactions are grouped by the subsystem or pathway that their identifiers have in BiGG, VMH, KEGG or MetaCyc, so a group may be only a fragment of its pathway.

1. acetaldehyde:NAD+ oxidoreductase (CoA-acetylating), EC 1.2.1.10
   NAD + CoA + Acetaldehyde => NADH + Acetyl-CoA + H+  (cytosol)

2. L-Phenylalanine:2-oxoglutarate aminotransferase, EC 2.6.1.1, 2.6.1.1, 2.6.1.9, 2.6.1.5, 2.6.1.57, 2.6.1.58, 2.6.1.9
   2-Oxoglutarate + L-Phenylalanine <=> L-Glutamate + Phenylpyruvate  (cytosol)

3. N-Benzoylglycine amidohydrolase, EC 3.5.1.32
   H2O + Hippurate <=> Glycine + Benzoate  (cytosol)

4. 3-phenylpropanoate,NADH:oxygen oxidoreductase (2,3-hydroxylating), EC 1.14.12.19, 1.14.12.-
   NADH + O2 + H+ + Phenylpropanoate => NAD + cis-3-(3-carboxyethyl)-3,5-cyclohexadiene-1,2-diol  (cytosol)

5. trans-Cinnamate,NADH:oxygen oxidoreductase (2,3-hydroxylating), EC 1.14.12.19, 1.14.12.-
   NADH + O2 + H+ + (E)-Cinnamate => NAD + cis-3-(3-Carboxyethenyl)-3,5-cyclohexadiene-1,2-diol  (cytosol)